Acetyl-CoA biosynthesis in Pseudomonas berkeleyensis

Class: Metabolic intermediate biosynthesis. Proteins placed by automatic annotation (unreviewed entries).

Sub-pathway: acetyl-CoA from acetate
Step 1 of 2: acetate kinase (EC 2.7.2.1). Genes: ackA (HS968_05415, A0A7G5DRY0)
  acetate + ATP = acetyl phosphate + ADP [RHEA:11352]
Step 2 of 2: phosphate acetyltransferase (EC 2.3.1.8). Genes: pta (HS968_05410, A0A7G5DRX9)
  acetyl-CoA + phosphate = acetyl phosphate + CoA [RHEA:19521]
